Organism: Flavobacterium cucumis. Proteins placed by automatic annotation (unreviewed entries).

Member: lipid IVA 3-deoxy-D-manno-octulosonic acid transferase (EC 2.4.99.12). Genes: SAMN05443547_0357 (A0A1M7ZT14)
  lipid IVA (E. coli) + CMP-3-deoxy-beta-D-manno-octulosonate = alpha-Kdo-(2->6)-lipid IVA (E. coli) + CMP + H(+) [RHEA:28066]

Pathway: LPS core biosynthesis (bacterial outer membrane biogenesis) in Flavobacterium cucumis.
